Organism: Sus scrofa

Inferred computationally, by protein orthology, from the curated human pathway; names of forms and residue numbers follow that pathway's proteins.

Steps (the source gives no order):

Reaction 1: ZIP8 mediates zinc influx into cells
Reaction: Zn2+ [extracellular region] + 2 HCO3- [extracellular region] → Zn2+ [cytosol] + 2 HCO3- [cytosol]
Enzyme or catalyst: SLC39A8-like proteins [plasma membrane], zinc ion transmembrane transporter activity
Where:
  HCO3- = hydrogencarbonate
  SLC39A8-like proteins = any of SLC39A8, SLC39A14
Evidence (PubMed): 19265717, 16638970, 18390834
Leads on, in another pathway, to: ZnT5 transports zinc into secretory granules in pancreatic beta cells; SLC30A8 transports Zn2+ from cytosol to secretory granule; ZnT5 transports zinc into the golgi apparatus; ZnT8 transports zinc into the Golgi apparatus; NRAMP1 transports divalent metal ions across phagosomal membranes of macrophages

Reaction 2: SLC39A1-4 transports Zn2+ from extracellular region to cytosol
Reaction: Zn2+ [extracellular region] → Zn2+ [cytosol]
Enzyme or catalyst: hZIP1-4 [plasma membrane], zinc ion transmembrane transporter activity
Where:
  hZIP1-4 = any of SLC39A1, SLC39A2, SLC39A4
Evidence (PubMed): 12032886, 10610721, 17550612, 11301334, 12068297, 18003899, 19755388, 10681536, 10364181
Leads on, in another pathway, to: ZnT5 transports zinc into secretory granules in pancreatic beta cells; SLC30A8 transports Zn2+ from cytosol to secretory granule; ZnT5 transports zinc into the golgi apparatus; ZnT8 transports zinc into the Golgi apparatus; NRAMP1 transports divalent metal ions across phagosomal membranes of macrophages

Reaction 3: ZIP6 and ZIP14 mediate zinc influx into cells
Reaction: Zn2+ [extracellular region] → Zn2+ [cytosol]
Enzyme or catalyst: ZIP6/ZIP14 [plasma membrane], zinc ion transmembrane transporter activity
Where:
  ZIP6/ZIP14 = any of SLC39A14, SLC39A6
Evidence (PubMed): 15642354, 12839489
Leads on, in another pathway, to: ZnT5 transports zinc into secretory granules in pancreatic beta cells; SLC30A8 transports Zn2+ from cytosol to secretory granule; ZnT5 transports zinc into the golgi apparatus; ZnT8 transports zinc into the Golgi apparatus; NRAMP1 transports divalent metal ions across phagosomal membranes of macrophages

Reaction 4: ZIP7 mediates zinc efflux from the endoplasmic reticulum
Reaction: Zn2+ [endoplasmic reticulum lumen] → Zn2+ [cytosol]
Enzyme or catalyst: SLC39A7 [endoplasmic reticulum membrane], zinc ion transmembrane transporter activity
Evidence (PubMed): 14525538
Leads on, in another pathway, to: ZnT1 mediates the efflux of zinc from the cell; ZnT5 transports zinc into secretory granules in pancreatic beta cells; SLC30A8 transports Zn2+ from cytosol to secretory granule; ZnT5 transports zinc into the golgi apparatus; ZnT8 transports zinc into the Golgi apparatus; NRAMP1 transports divalent metal ions across phagosomal membranes of macrophages

Participating genes (7): SLC39A1, SLC39A14, SLC39A2, SLC39A4, SLC39A6, SLC39A7, SLC39A8

These steps make up the pathway: Zinc influx into cells by the SLC39 gene family
Reactome R-SSC-442380; GO: zinc ion transmembrane transport (GO:0071577)

Parent pathway: Zinc transporters

Evidence (PubMed): 12659941, 12748861